(R)-pantothenate biosynthesis in Longicatena caecimuris

Class: Cofactor biosynthesis. Proteins placed by automatic annotation (unreviewed entries).

Sub-pathway: (R)-pantoate from 3-methyl-2-oxobutanoate
Step 2 of 2: 2-dehydropantoate 2-reductase (EC 1.1.1.169). Genes: EDD61_11246 (A0A4R3TB19)
  (R)-pantoate + NADP(+) = 2-dehydropantoate + NADPH + H(+) [RHEA:16233]
